Glutathione biosynthesis in Rubricoccus marinus

Class: Sulfur metabolism. Proteins placed by automatic annotation (unreviewed entries).

Sub-pathway: glutathione from L-cysteine and L-glutamate
Step 2 of 2: glutathione synthase (EC 6.3.2.3). Genes: gshB (BSZ36_16020, A0A259U2Z0)
  gamma-L-glutamyl-L-cysteine + glycine + ATP = glutathione + ADP + phosphate + H(+) [RHEA:13557]
